# Valine, leucine and isoleucine biosynthesis - Spirosoma montaniterrae
KEGG pathway smon00290
Organism: Spirosoma montaniterrae (Prokaryotes > Bacteria > Bacteroidota > Spirosoma)
Genes are placed on KEGG's reference pathway by orthology. The organism may not use every step.
Class: Metabolism > Amino acid metabolism

[Valine/isoleucine biosynthesis, pyruvate => valine / 2-oxobutanoate => isoleucine (module M00019, partly present)]
Step 1: Pyruvate => (S)-2-Acetolactate. (S)-2-Acetolactate + CO2 <=> 2 Pyruvate (R00226, EC 2.2.1.6). Catalysed by acetolactate synthase I/II/III large subunit: AWR27_17235; acetolactate synthase I/III small subunit: AWR27_17230.
Step 2: (S)-2-Acetolactate <=> 3-Hydroxy-3-methyl-2-oxobutanoic acid (R05071, EC 1.1.1.86). Catalysed by ketol-acid reductoisomerase: AWR27_17225.
Step 3: 3-Hydroxy-3-methyl-2-oxobutanoic acid <=> (R)-2,3-Dihydroxy-3-methylbutanoate. (R)-2,3-Dihydroxy-3-methylbutanoate + NADP+ <=> 3-Hydroxy-3-methyl-2-oxobutanoic acid + NADPH + H+ (R04440, EC 1.1.1.86). Catalysed by ketol-acid reductoisomerase: AWR27_17225.
* Alternative to steps 2-3: (S)-2-Acetolactate => (R)-2,3-Dihydroxy-3-methylbutanoate. (R)-2,3-Dihydroxy-3-methylbutanoate + NADP+ <=> (S)-2-Acetolactate + NADPH + H+ (R04439, EC 1.1.1.86). Catalysed by ketol-acid reductoisomerase: AWR27_17225.
Step 4: (R)-2,3-Dihydroxy-3-methylbutanoate => 3-Methyl-2-oxobutanoic acid. (R)-2,3-Dihydroxy-3-methylbutanoate <=> 3-Methyl-2-oxobutanoic acid + H2O (R04441, EC 4.2.1.9). Catalysed by dihydroxy-acid dehydratase: AWR27_17260.
Step 5: 3-Methyl-2-oxobutanoic acid => L-Valine. Reaction R01214. No gene is listed for this step.
Step 6: New starting compound: 2-Oxobutanoate => (S)-2-Aceto-2-hydroxybutanoate. Pyruvate + 2-Oxobutanoate <=> (S)-2-Aceto-2-hydroxybutanoate + CO2 (R08648, EC 2.2.1.6). Catalysed by acetolactate synthase I/II/III large subunit: AWR27_17235; acetolactate synthase I/III small subunit: AWR27_17230.
Step 7: (S)-2-Aceto-2-hydroxybutanoate <=> (R)-3-Hydroxy-3-methyl-2-oxopentanoate (R05069, EC 1.1.1.86). Catalysed by ketol-acid reductoisomerase: AWR27_17225.
Step 8: (R)-3-Hydroxy-3-methyl-2-oxopentanoate <=> (R)-2,3-Dihydroxy-3-methylpentanoate. (R)-2,3-Dihydroxy-3-methylpentanoate + NADP+ <=> (R)-3-Hydroxy-3-methyl-2-oxopentanoate + NADPH + H+ (R05068, EC 1.1.1.86). Catalysed by ketol-acid reductoisomerase: AWR27_17225.
Step 9: (R)-2,3-Dihydroxy-3-methylpentanoate => (S)-3-Methyl-2-oxopentanoic acid. (R)-2,3-Dihydroxy-3-methylpentanoate <=> (S)-3-Methyl-2-oxopentanoic acid + H2O (R05070, EC 4.2.1.9). Catalysed by dihydroxy-acid dehydratase: AWR27_17260.
Step 10: (S)-3-Methyl-2-oxopentanoic acid => L-Isoleucine. Reaction R02199. No gene is listed for this step.

[Isoleucine biosynthesis, pyruvate => 2-oxobutanoate (module M00535, partly present)]
Step 1: Pyruvate => (R)-2-Methylmalate. Acetyl-CoA + Pyruvate + H2O <=> (R)-2-Methylmalate + CoA (R07399, EC 2.3.3.21). Catalysed by (R)-citramalate synthase: AWR27_23715.
Step 2: (R)-2-Methylmalate => 2-Methylmaleate. (R)-2-Methylmalate <=> 2-Methylmaleate + H2O (R03896, EC 4.2.1.35). Catalysed by 3-isopropylmalate/(R)-2-methylmalate dehydratase large subunit: AWR27_23705; 3-isopropylmalate/(R)-2-methylmalate dehydratase small subunit: AWR27_23710.
Step 3: 2-Methylmaleate => D-erythro-3-Methylmalate. 2-Methylmaleate + H2O <=> D-erythro-3-Methylmalate (R03898, EC 4.2.1.35). Catalysed by 3-isopropylmalate/(R)-2-methylmalate dehydratase large subunit: AWR27_23705; 3-isopropylmalate/(R)-2-methylmalate dehydratase small subunit: AWR27_23710.
Step 4: D-erythro-3-Methylmalate => 2-Oxobutanoate. Reaction R00994. No gene is listed for this step.

[Further reactions]
* L-Threonine => 2-Oxobutanoate. L-Threonine <=> 2-Oxobutanoate + Ammonia (R00996, EC 4.3.1.19). Catalysed by threonine dehydratase: AWR27_17200.
* alpha-Isopropylmalate <=> 2-Isopropylmaleate. alpha-Isopropylmalate <=> 2-Isopropylmaleate + H2O (R03968, EC 4.2.1.33). Catalysed by 3-isopropylmalate/(R)-2-methylmalate dehydratase large subunit: AWR27_23705; 3-isopropylmalate/(R)-2-methylmalate dehydratase small subunit: AWR27_23710.
* (2R,3S)-3-Isopropylmalate <=> 2-Isopropylmaleate. (2R,3S)-3-Isopropylmalate <=> 2-Isopropylmaleate + H2O (R04001, EC 4.2.1.33). Catalysed by 3-isopropylmalate/(R)-2-methylmalate dehydratase large subunit: AWR27_23705; 3-isopropylmalate/(R)-2-methylmalate dehydratase small subunit: AWR27_23710.
* 3-Methyl-2-oxobutanoic acid <=> L-Valine. L-Valine + Pyruvate <=> 3-Methyl-2-oxobutanoic acid + L-Alanine (R01215, EC 2.6.1.66). Catalysed by alanine-synthesizing transaminase: AWR27_09260.
